Organism: Halorubrum kocurii JCM 14978. Proteins placed by automatic annotation (unreviewed entries).

Sub-pathway: FMN from riboflavin (CTP route)
Step 1 of 1: CTP-dependent riboflavin kinase (EC 2.7.1.161). Genes: ribK (C468_10907, M0NYE9)
  riboflavin + CTP = CDP + FMN + H(+) [RHEA:25021]

Pathway: FMN biosynthesis (cofactor biosynthesis) in Halorubrum kocurii JCM 14978.
